Dimethylallyl diphosphate biosynthesis in Halomonas elongata DSM 2581

Class: Isoprenoid biosynthesis. Proteins placed by automatic annotation (unreviewed entries).

Sub-pathway: dimethylallyl diphosphate from (2E)-4-hydroxy-3-methylbutenyl diphosphate
Step 1 of 1: 4-hydroxy-3-methylbut-2-enyl diphosphate reductase (EC 1.17.7.4). Genes: ispH (HELO_1320, E1V5U1)
  isopentenyl diphosphate + 2 oxidized [2Fe-2S]-[ferredoxin] + H2O = (2E)-4-hydroxy-3-methylbut-2-enyl diphosphate + 2 reduced [2Fe-2S]-[ferredoxin] + 2 H(+) [RHEA:24488]
  dimethylallyl diphosphate + 2 oxidized [2Fe-2S]-[ferredoxin] + H2O = (2E)-4-hydroxy-3-methylbut-2-enyl diphosphate + 2 reduced [2Fe-2S]-[ferredoxin] + 2 H(+) [RHEA:24825]
